Protein biosynthesis > ribosome biogenesis > small ribosomal subunit (SSU) > SSU proteome > component RPS16
Physcomitrium patens, MapMan bin assignment (PLAZA 5.0)

Identifier: 17.1.3.1.18
Parent bin: Protein biosynthesis > ribosome biogenesis > small ribosomal subunit (SSU) > SSU proteome

Genes assigned to this bin (5):
- LOC112272821 (small ribosomal subunit protein uS9)
- LOC112274641 (small ribosomal subunit protein uS9)
- LOC112286269 (small ribosomal subunit protein uS9)
- Pp3c18_1350
- Pp3c21_20630
